A KEGG organism pathway
Organism: Halalkaliarchaeum sp. AArc-CO (Prokaryotes > Archaea > Methanobacteriota > Halalkaliarchaeum)
Derived from the reference map by orthology, which does not show that the pathway is active here.

## Reaction sequence 1 (genes listed for only part of it)
Step 1: D-Glucose 1-phosphate => dTDP-glucose. dTTP + D-Glucose 1-phosphate <=> Diphosphate + dTDP-glucose (R02328, EC 2.7.7.24). Catalysed by glucose-1-phosphate thymidylyltransferase: gcd1 (AArcCO_0409), aglF (AArcCO_1268), aglF2 (AArcCO_1898), gcd1-3 (AArcCO_2316); UDP-N-acetylglucosamine diphosphorylase / glucose-1-phosphate thymidylyltransferase / UDP-N-acetylgalactosamine diphosphorylase / glucosamine-1-phosphate N-acetyltransferase / galactosamine-1-phosphate N-acetyltransferase: gcd1-2 (AArcCO_1934).
Step 2: dTDP-glucose => dTDP-4-oxo-6-deoxy-D-glucose. dTDP-glucose <=> dTDP-4-oxo-6-deoxy-D-glucose + H2O (R06513, EC 4.2.1.46). Catalysed by dTDP-glucose 4,6-dehydratase: rfbB (AArcCO_0845).
Step 3: dTDP-4-oxo-6-deoxy-D-glucose => dTDP-4-dehydro-beta-L-rhamnose. Reaction R06514. No gene is listed for this step.
Step 4: dTDP-4-dehydro-beta-L-rhamnose => dTDP-L-rhamnose. Reaction R02777. No gene is listed for this step.

## Further reactions
  D-Glucose 1-phosphate <=> D-Glucose 6-phosphate (R08639, EC 5.4.2.2). Catalysed by phosphomannomutase / phosphoglucomutase: manB4 (AArcCO_1950).
  1D-myo-Inositol 3-phosphate => myo-Inositol. 1D-myo-Inositol 3-phosphate + H2O <=> myo-Inositol + Orthophosphate (R01187, EC 3.1.3.25). Catalysed by myo-inositol-1(or 4)-monophosphatase: suhB (AArcCO_1196).
  D-Glucose => D-Glucose 6-phosphate. ATP + D-Glucose <=> ADP + D-Glucose 6-phosphate (R00299, EC 2.7.1.2). Catalysed by glucokinase: nagC (AArcCO_3014).

Name of this pathway: Streptomycin biosynthesis - Halalkaliarchaeum sp. AArc-CO
KEGG pathway haaa00521
Class: Metabolism > Biosynthesis of other secondary metabolites

Streptomycin is an aminocyclitol-aminoglycoside antibiotic produced by Streptomyces griseus. Streptomycin consists of aminocyclitol (streptidine), 6-deoxyhexose (streptose), and N-methyl-L-glucosamine moieties, which are formed by independent biosynthetic pathways. All of the moieties are derived from D-glucose. The streptidine moiety is synthesized via myo-inositol, which is then oxidized at C-1 and transaminated to give scyllo-inosamine. After phosphorylation, the compound is transamidinated by arginine. The same procedure is repeated at the C-3 position. The streptose moiety is made from D-glucose via a dTDP-glucose pathway. The exact biosynthetic route for the N-methyl-L-glucosamine moiety is unknown, though the biosynthetic gene cluster have been proposed.
